Pathway: Sphingolipid metabolism - Thrips palmi (melon thrips)
KEGG pathway tpal00600
Organism: Thrips palmi (melon thrips) (Eukaryotes > Animals > Insects > other Insecta)
Genes are placed on KEGG's reference pathway by orthology. The organism may not use every step.
Class: Metabolism > Lipid metabolism

[Sphingosine biosynthesis (module M00099, complete in this genome)]
Step 1: Palmitoyl-CoA => 3-Dehydrosphinganine. Palmitoyl-CoA + L-Serine <=> 3-Dehydrosphinganine + CoA + CO2 (R01281, EC 2.3.1.50). Catalysed by serine palmitoyltransferase: Spt-I (117639819), lace (117653973).
Step 2: 3-Dehydrosphinganine => Sphinganine. Sphinganine + NADP+ <=> 3-Dehydrosphinganine + NADPH + H+ (R02978, EC 1.1.1.102). Catalysed by 3-dehydrosphinganine reductase: Kdsr (117650572).
Step 3: Sphinganine => Dihydroceramide. Acyl-CoA + Sphinganine <=> CoA + Dihydroceramide (R06517, EC 2.3.1.291). Catalysed by sphingoid base N-palmitoyltransferase: 117640517.
Step 4: Dihydroceramide => N-Acylsphingosine. Dihydroceramide + 2 Ferrocytochrome b5 + Oxygen + 2 H+ <=> N-Acylsphingosine + 2 Ferricytochrome b5 + 2 H2O (R06519, EC 1.14.19.17). Catalysed by sphingolipid 4-desaturase/C4-monooxygenase: ifc (117641342).
Step 5: N-Acylsphingosine => Sphingosine. N-Acylsphingosine + H2O <=> Fatty acid + Sphingosine (R01494, EC 3.5.1.23). Catalysed by alkaline ceramidase: bwa (117644576); acid ceramidase: 117651021; neutral ceramidase: CDase (117647688).

[Sphingosine degradation (module M00100, complete in this genome)]
Step 1: Sphingosine => Sphingosine 1-phosphate. Sphingosine + ATP <=> Sphingosine 1-phosphate + ADP (R01926, EC 2.7.1.91). Catalysed by sphingosine kinase: 117650374.
Step 2: Sphingosine 1-phosphate => Ethanolamine phosphate. Sphingosine 1-phosphate <=> Ethanolamine phosphate + Hexadecenal (R06516, EC 4.1.2.27). Catalysed by sphinganine-1-phosphate aldolase: Sply (117644148).

[Further reactions]
  N-Acylsphingosine => Glucosylceramide. UDP-glucose + N-Acylsphingosine <=> UDP + Glucosylceramide (R01497, EC 2.4.1.80). Catalysed by ceramide glucosyltransferase: GlcT (117644379).
  Dihydroceramide => Sphinganine. Dihydroceramide + H2O <=> Fatty acid + Sphinganine (R06518, EC 3.5.1.23). Catalysed by acid ceramidase: 117651021; neutral ceramidase: CDase.
  Sphinganine => Sphinganine 1-phosphate. ATP + Sphinganine <=> ADP + Sphinganine 1-phosphate (R02976, EC 2.7.1.91). Catalysed by sphingosine kinase: 117650374.
  Sphinganine 1-phosphate => Ethanolamine phosphate. Sphinganine 1-phosphate <=> Ethanolamine phosphate + Hexadecanal (R02464, EC 4.1.2.27). Catalysed by sphinganine-1-phosphate aldolase: Sply.
  Sphinganine 1-phosphate => Sphinganine. Sphinganine 1-phosphate + H2O <=> Sphinganine + Orthophosphate (R06520, EC 3.1.3.4). Catalysed by phospholipid phosphatase: 117639289, 117642200, 117643070; sphingosine-1-phosphate phosphatase 1: 117653899.
  Phytoceramide => Phytosphingosine. Phytoceramide + H2O <=> Fatty acid + Phytosphingosine (R06528, EC 3.5.1.23). Catalysed by acid ceramidase: 117651021; neutral ceramidase: CDase.
  N-Acylsphingosine => Ceramide 1-phosphate. ATP + N-Acylsphingosine <=> ADP + Ceramide 1-phosphate (R01495, EC 2.7.1.138). Catalysed by ceramide kinase: 117639179.
  Ceramide 1-phosphate => N-Acylsphingosine. Ceramide 1-phosphate + H2O <=> N-Acylsphingosine + Orthophosphate (R06522, EC 3.1.3.4). Catalysed by phospholipid phosphatase: 117639289, 117642200, 117643070; sphingosine-1-phosphate phosphatase 1: 117653899.
  Sphingomyelin => N-Acylsphingosine. Sphingomyelin + H2O <=> N-Acylsphingosine + Choline phosphate (R02541, EC 3.1.4.12). Catalysed by sphingomyelin phosphodiesterase: 117651756, 117652302; sphingomyelin phosphodiesterase 2: nSMase (117645178); sphingomyelin phosphodiesterase 4: 117652079.
  N-Acylsphingosine <=> Sphingomyelin. N-Acylsphingosine + Phosphatidylcholine <=> Sphingomyelin + 1,2-Diacyl-sn-glycerol (R08969, EC 2.7.8.27). Catalysed by sphingomyelin synthase / ceramide phosphoethanolamine synthase / phosphatidylethanolamine phospholipase C: 117647618.
  N-Acylsphingosine => Ceramide phosphoethanolamine. Phosphatidylethanolamine + N-Acylsphingosine <=> Ceramide phosphoethanolamine + 1,2-Diacyl-sn-glycerol (R13541, EC 2.7.8.48). Catalysed by sphingomyelin synthase / ceramide phosphoethanolamine synthase / phosphatidylethanolamine phospholipase C: 117647618; ceramide phosphoethanolamine synthase / phosphatidylethanolamine phospholipase C: SMSr (117643870).
  Sphingosine => N-Acylsphingosine. Acyl-CoA + Sphingosine <=> CoA + N-Acylsphingosine (R01496, EC 2.3.1.291). Catalysed by sphingoid base N-palmitoyltransferase: 117640517.
  Glucosylceramide => N-Acylsphingosine. Glucosylceramide + H2O <=> D-Glucose + N-Acylsphingosine (R01498, EC 3.2.1.45). Catalysed by glucosylceramidase: 117644833, 117645811, 117647798; non-lysosomal glucosylceramidase: 117648548.
  Lactosylceramide => Glucosylceramide. Lactosylceramide + H2O <=> Glucosylceramide + D-Galactose (R03355, EC 3.2.1.23). Catalysed by beta-galactosidase: 117641299.
  Gangliotriaosylceramide-II3 sulfate => Lactosylceramide sulfate. Gangliotriaosylceramide-II3 sulfate + H2O <=> Lactosylceramide sulfate + N-Acetyl-D-galactosamine (R12963, EC 3.2.1.52). Catalysed by hexosaminidase: Hexo1 (117639995), 117641338, 117641840, 117643024.
  Sphingosine 1-phosphate => Sphingosine. Sphingosine 1-phosphate + H2O <=> Sphingosine + Orthophosphate (R06521, EC 3.1.3.4). Catalysed by phospholipid phosphatase: 117639289, 117642200, 117643070; sphingosine-1-phosphate phosphatase 1: 117653899.
  Globoside => alpha-D-Galactosyl-(1->4)-beta-D-galactosyl-(1->4)-beta-D-glucosyl-(1<->1)-ceramide. alpha-D-Galactosyl-(1->4)-beta-D-galactosyl-(1->4)-beta-D-glucosyl-(1<->1)-ceramide + N-Acetyl-D-galactosamine <=> Globoside + H2O (R04184, EC 3.2.1.52). Catalysed by hexosaminidase: Hexo1, 117641338, 117641840, 117643024.
  D-Galactosyl-N-acetyl-D-galactosaminyl-(N-acetylneuraminyl)-D-galactosyl-D-glucosylceramide => N-Acetyl-D-galactosaminyl-(N-acetylneuraminyl)-D-galactosyl-D-glucosylceramide. D-Galactosyl-N-acetyl-D-galactosaminyl-(N-acetylneuraminyl)-D-galactosyl-D-glucosylceramide + H2O <=> N-Acetyl-D-galactosaminyl-(N-acetylneuraminyl)-D-galactosyl-D-glucosylceramide + D-Galactose (R04633, EC 3.2.1.23). Catalysed by beta-galactosidase: 117641299.
  N-Acetyl-D-galactosaminyl-(N-acetylneuraminyl)-D-galactosyl-D-glucosylceramide => GM3. N-Acetyl-D-galactosaminyl-(N-acetylneuraminyl)-D-galactosyl-D-glucosylceramide + H2O <=> GM3 + N-Acetyl-D-galactosamine (R04586, EC 3.2.1.52). Catalysed by hexosaminidase: Hexo1, 117641338, 117641840, 117643024.
  GA1 => GA2. GA1 + H2O <=> GA2 + D-Galactose (R05112, EC 3.2.1.23). Catalysed by beta-galactosidase: 117641299.
  GA2 => Lactosylceramide. GA2 + H2O <=> Lactosylceramide + N-Acetyl-D-galactosamine (R03492, EC 3.2.1.52). Catalysed by hexosaminidase: Hexo1, 117641338, 117641840, 117643024.
  D-Glucosylsphingosine => Sphingosine. D-Glucosylsphingosine + H2O <=> D-Glucose + Sphingosine (R13178, EC 3.2.1.45). Catalysed by glucosylceramidase: 117644833, 117645811, 117647798; non-lysosomal glucosylceramidase: 117648548.

[Other genes on the map]
  Sap-r (117643879): prosaposin [K12382]
  117642944: uncharacterized protein LOC117642944 [K12383]

[Modules complete in this genome]
  Sphingosine biosynthesis (M00099)
  Sphingosine degradation (M00100)
  Ceramide biosynthesis (M00094)
